Organism: Oryza alta
Source: MapMan bin assignment (PLAZA 5.0)

Lamin-like protein (4):
GWHGAZTO072019, GWHGAZTO020379, GWHGAZTO057588, GWHGAZTO005240

CRWN-interacting protein (8):
GWHGAZTO014818, GWHGAZTO016797, GWHGAZTO031877, GWHGAZTO039921, GWHGAZTO045863, GWHGAZTO066717, GWHGAZTO068542, GWHGAZTO088692

Regulatory factor (3):
GWHGAZTO002138 GWHGAZTO032632 GWHGAZTO081670

Regulatory factor (4):
GWHGAZTO003671, GWHGAZTO006240, GWHGAZTO056049, GWHGAZTO058577

MapMan bin: Cytoskeleton organisation > nuclear dynamics > nuclear shape determination
Identifier: 20.4.3
Parent bin: Cytoskeleton organisation > nuclear dynamics
Child terms with annotated genes: Cytoskeleton organisation > nuclear dynamics > nuclear shape determination > lamin-like protein (CRWN) (4); Cytoskeleton organisation > nuclear dynamics > nuclear shape determination > CRWN-interacting protein (KAKU4) (8); Cytoskeleton organisation > nuclear dynamics > nuclear shape determination > regulatory factor (NEAP) (3); Cytoskeleton organisation > nuclear dynamics > nuclear shape determination > regulatory factor (SUN3/4/5) (4)
